Nutrient uptake > metal homeostasis > iron > iron storage > iron transporter (PIC)
Secale cereale, MapMan bin assignment (PLAZA 5.0)

Identifier: 25.4.2.4.2
Parent bin: Nutrient uptake > metal homeostasis > iron > iron storage

Genes assigned to this bin (2):
- GWHGASIY031667
- GWHGASIY001316
